NAD Metabolism in Zymomonas mobilis subsp pomaceae ATCC 29192
Subsystem of EMBL GEMs Zymomonas mobilis subsp pomaceae ATCC 29192, a genome-scale metabolic model of Zymomonas mobilis subsp pomaceae ATCC 29192. It holds 5 reactions and 2 genes.
The model file names no subsystems; reactions are grouped by the subsystem or pathway that their identifiers have in BiGG, VMH, KEGG or MetaCyc, so a group may be only a fragment of its pathway.

1. Nicotinate-mononucleotide adenylyltransferase, EC 6.3.5.1
   ATP + Deamino-NAD+ + L-Glutamine + H2O -> AMP + L-Glutamate + H+ + NAD+ + Diphosphate  (cytosol)
   Genes: WP_013933670.1

2. Nicotinamide ribonucleotide phosphohydrolase, EC 3.1.3.5
   H2O + NMN -> Phosphate + N Ribosylnicotinamide C11H15N2O5  (cytosol)
   Genes: WP_013934888.1

3. Purine nucleoside phosphorylase, EC 2.4.2.1
   Phosphate + N Ribosylnicotinamide C11H15N2O5 <-> H+ + Nicotinamide + Alpha-D-Ribose 1-phosphate  (cytosol)

4. Nucleotide phosphatase, EC 2.4.2.1
   H+ + Nicotinate + Alpha-D-Ribose 1-phosphate -> Phosphate + Nicotinate D-ribonucleoside  (cytosol)

5. Nicotinate D-ribonucleotide synthase (ATP), EC 2.7.1.173
   ATP + Nicotinate D-ribonucleoside -> ADP + H+ + Nicotinate D-ribonucleotide  (cytosol)
   Genes: WP_013934888.1